Lacto-N-neotetraose biosynthesis in Comamonas thiooxydans

Class: Glycan metabolism. Proteins placed by automatic annotation (unreviewed entries).

Other members. Genes: P608_05395 (A0A096E6I3)
